# Naganishia vishniacii ANT03-052 v1.1 (Nagvi1)

Carbohydrate-active enzymes of this genome, by CAZy family (JGI protein ids).
Taxonomy ID: 1314774
Lineage: cellular organisms; Eukaryota; Opisthokonta; Fungi; Dikarya; Basidiomycota; Agaricomycotina; Tremellomycetes; Filobasidiales; Filobasidiaceae; Naganishia; Naganishia vishniacii
PMID: 33232451
Glycoside Hydrolases (GH) in 107 proteins; GlycosylTransferases (GT) in 83 proteins; Polysaccharide Lyases (PL) in 2 proteins; Carbohydrate Esterases (CE) in 8 proteins; Auxiliary Activitys (AA) in 13 proteins; Carbohydrate-Binding Modules (CBM) in 22 proteins

GH1
  121485
  279491
GH2
  292068
  345518
GH3
  267004
  276643
  346981
  316349
  311792
  323803
  291942
GH5
  284682
  4082
  288943
  343475
  287240
  345144
  285095
  30600
  316015
  291557
  270622
  333787
GH9
  23198
GH10
  311167
GH13
  343009
  279058
  284477
  342536
  343010
  314146
  276472
GH13+GH133
  287510
GH13+GT5
  346187
GH15
  289325
GH16
  268642
  312632
  54287
  331813
  342887
  284653
  343892
  323379
  292284
  325312
  66394
  325310
  344576
  314451
  312302
  282004
  265446
GH17
  343924
GH18
  343896
  345897
  345898
  284284
  345134
  331243
GH23
  341712
GH28
  314706
  314536
  321603
  277540
  346344
GH31
  313656
  282365
  325184
GH32
  342097
GH36
  341637
GH37
  346739
  270675
GH38
  342377
GH43+CBM91
  318957
GH47
  343393
  345068
  344733
GH51
  289417
GH63
  286935
GH71
  331255
  286065
  165355
  331250
  316024
GH72+CBM43
  342274
GH78
  312604
  266504
  285191
GH79
  288717
GH93
  215711
GH106
  137577
  137565
GH115
  291625
GH128
  346614
  288532
  342780
  334437
  341997
GH135
  314654
GH152
  307099
GH154
  314627
GH195
  345168
GHnc
  314102
  324126
  313694
GT1
  264271
  341508
  288333
  269264
GT2
  71618
  346572
  291885
  315591
  342242
  313478
  343963
  282410
  288839
GT3
  287348
GT4
  342042
  329638
  308295
  342665
  292594
GT8
  316622
  283962
  267429
  317521
GT15
  313013
GT20
  312623
  285208
  314439
GT21
  284964
GT22
  345858
  284398
  287083
GT24
  343601
GT31
  313196
  313449
GT32
  316122
  262847
  344176
  293823
  311070
  293494
GT33
  281626
GT35
  313068
GT39
  275161
  314129
  269821
GT47
  346946
GT48
  276054
GT49
  346707
GT50
  292518
GT57
  312627
  343768
GT58
  147599
GT59
  321263
GT66
  312856
GT69
  325871
  317840
  48400
  284469
GT71
  271202
  316452
  324516
GT76
  270663
GT90
  313161
  267478
  289784
  347120
  270839
  321232
  282786
  265323
GT139
  270959
  342876
GTnc
  288182
  269708
  343545
  345121
  306795
  287838
  341909
  132570
  313251
  278465
PL14
  80729
PL35
  343065
CE4
  323314
  347026
  285832
  345177
CE5
  39664
CE8
  289658
  229739
CE12
  318340
AA1
  331359
  345617
AA2
  287826
  284300
AA3
  289762
AA3+CBM13
  342782
AA5
  116699
  275893
AA6
  318004
AA9
  205072
  345281
AA11
  274863
AA14
  321350
CBM13
  319190
  196615
  296988
  131073
  298985
  267677
CBM13+CBM13
  324586
  343952
  297118
  343953
  347123
  346474
  346301
CBM21
  19905
  321634
CBM48
  284729
CBM48+GH13
  344333
CBM50
  7552
CBM50+CBM50
  346254